NAD metabolism in Prevotella multiformis DSM 16608
Subsystem of AGORA2 Prevotella multiformis DSM 16608, a genome-scale metabolic model of Prevotella multiformis DSM 16608, version 2.01. It holds 17 reactions and 12 genes.
Reactions are grouped by the subsystem they have in other AGORA2 strains.

1. L-aspartate oxidase, EC 1.4.3.16
   L-aspartate + H2O + O2 -> Hydrogen peroxide + Ammonium + Oxaloacetate  (cytoplasm)
   Genes: HMPREF9141_RS02015

2. L-aspartate oxidase, EC 1.4.3.16
   L-aspartate + Fumarate -> H+ + Iminoaspartate + Succinate  (cytoplasm)

3. quinolinate synthase, EC 4.1.99.-
   Dihydroxyacetone phosphate + Iminoaspartate -> 2 H2O + phosphate + quinolinate(2-)  (cytoplasm)
   Genes: HMPREF9141_RS02020

4. Nicotinate-Nucleotide Diphosphorylase (Carboxylating), EC 2.4.2.19
   2 H+ + 5-Phospho-alpha-D-ribose 1-diphosphate + quinolinate(2-) -> CO2 + Nicotinate D-ribonucleotide + Diphosphate  (cytoplasm)
   Genes: HMPREF9141_RS02025

5. Nicotinate-Nucleotide Adenylyltransferase, EC 2.7.7.1, 2.7.7.18
   ATP + H+ + Nicotinate D-ribonucleotide -> Deamino-NAD+ + Diphosphate  (cytoplasm)

6. NAD synthase (nh3), EC 6.3.1.5, 6.3.5.1
   ATP + Deamino-NAD+ + Ammonium -> AMP + H+ + NAD+ + Diphosphate  (cytoplasm)
   Genes: HMPREF9141_RS08775

7. NAD Synthase (Glutamine-Hydrolysing), EC 6.3.5.1
   ATP + Deamino-NAD+ + L-glutamine + H2O -> AMP + L-glutamate + H+ + NAD+ + Diphosphate  (cytoplasm)
   Genes: HMPREF9141_RS08775

8. Nicotinate-nucleotide dimethylbenzimidazole phosphoribosyltransferase, EC 2.4.2.21
   5,6-Dimethylbenzimidazole + Nicotinate D-ribonucleotide -> N1-(5-Phospho-alpha-D-ribosyl)-5,6-dimethylbenzimidazole + H+ + Nicotinate  (cytoplasm)

9. NAPRTase, EC 2.4.2.11
   H+ + Nicotinate + 5-Phospho-alpha-D-ribose 1-diphosphate -> Nicotinate D-ribonucleotide + Diphosphate  (cytoplasm)
   Genes: HMPREF9141_RS09600

10. Nicotinate D-Ribonucleotide Phosphohydrolase, EC 3.1.3.-, 3.1.3.5
   H2O + Nicotinate D-ribonucleotide -> Nicotinate D-ribonucleoside + phosphate  (cytoplasm)
   Genes: HMPREF9141_RS10130 or HMPREF9141_RS01505 or HMPREF9141_RS01500

11. Nicotinate D-Ribonucleoside Kinase, EC 2.7.1.173
   ATP + Nicotinate D-ribonucleoside -> ADP + H+ + Nicotinate D-ribonucleotide  (cytoplasm)

12. nucleotide phosphatase, EC 2.4.2.1
   H+ + Nicotinate + alpha-D-Ribose 1-phosphate <-> Nicotinate D-ribonucleoside + phosphate  (cytoplasm)
   Genes: HMPREF9141_RS09295 or HMPREF9141_RS01350

13. L-aspartate oxidase, EC 1.4.3.16
   L-aspartate + O2 -> Hydrogen peroxide + H+ + Iminoaspartate  (cytoplasm)
   Genes: HMPREF9141_RS02015

14. NAD Kinase, EC 2.7.1.23
   ATP + NAD+ -> ADP + H+ + NADP+  (cytoplasm)
   Genes: HMPREF9141_RS05450

15. NAD kinase (dTTP), EC 2.7.1.23
   dTTP + NAD+ -> dTDP + H+ + NADP+  (cytoplasm)
   Genes: HMPREF9141_RS05450

16. Purine-Nucleoside Phosphorylase, EC 2.4.2.-, 2.4.2.1
   phosphate + N-Ribosylnicotinamide <-> H+ + Nicotinamide + alpha-D-Ribose 1-phosphate  (cytoplasm)
   Genes: HMPREF9141_RS09295 or HMPREF9141_RS01350

17. nicotinamidase, EC 3.5.1.19
   H2O + Nicotinamide -> Nicotinate + Ammonium  (cytoplasm)
   Genes: HMPREF9141_RS08565